Organism: Mus musculus
Source: Rat Genome Database disease ontology annotations
Evidence codes: ISO sequence orthology

Genes annotated directly (1):
- Sars2 (seryl-aminoacyl-tRNA synthetase 2): ISO from OMIM; ISO from ClinVar PMID:17576681; ISO PMID:21255763

Disease: HUPRA Syndrome
This disease is a severe autosomal recessive multisystem disorder characterized by onset in infancy of progressive renal failure leading to electrolyte imbalances, metabolic alkalosis, pulmonary hypertension, hypotonia, and delayed development. Affected individuals are born prematurely.
Identifier: DOID:9005811
Synonyms: HUPRAS; HYPERURICEMIA, PULMONARY HYPERTENSION, RENAL FAILURE, ALKALOSIS SYNDROME; HYPERURICEMIA, PULMONARY HYPERTENSION, RENAL FAILURE, AND ALKALOSIS; hyperuricemia, pulmonary hypertension, renal failure, and alkalosis syndrome; SARS2-RELATED CONDITION
Parent terms: is a kidney failure; is a hyperuricemia; is a syndrome; is a pulmonary hypertension; is a Alkalosis
